Pantothenate/CoA biosynthesis in Parvimonas micra KCOM 1535 ChDC B708

Genome GCF_000800295.1 (Tissierellia); 4 of 13 orthologous groups present.

- GadA, Aspartate 1-decarboxylase (COG0076; EC 4.1.1.11): NW74_RS06895 (WP_041954641.1, 489 aa)
- CoaBC, Phosphopantothenoylcysteine synthetase (COG0452; EC 4.1.1.36;EC 6.3.2.5): NW74_RS06110 (WP_041954470.1, 393 aa)
- CoaD, Phosphopantetheine adenylyltransferase (COG0669; EC 2.7.7.3): NW74_RS03655 (WP_004833415.1, 159 aa)
- CoaE, Dephospho-CoA kinase (COG0237; EC 2.7.1.24): NW74_RS07690 (WP_052400369.1, 573 aa)
Not found in this genome: PanB (COG0413), PanE (COG1893), PanD (COG0853), PanC (COG0414), aPPS (COG1701), CoaA (COG1072), PanK (COG5146), PoK (COG1829), CAB4 (COG1019)
